Thiamine diphosphate biosynthesis in Asanoa ferruginea

Class: Cofactor biosynthesis. Proteins placed by automatic annotation (unreviewed entries).

Sub-pathway: 4-amino-2-methyl-5-diphosphomethylpyrimidine from 5-amino-1-(5-phospho-D-ribosyl)imidazole
Step 2 of 3: hydroxymethylpyrimidine kinase (EC 2.7.1.49); phosphooxymethylpyrimidine kinase (EC 2.7.4.7). Genes: DFJ67_1291 (A0A3D9ZD50), DFJ67_6229 (A0A3D9ZSP0)
  4-amino-5-hydroxymethyl-2-methylpyrimidine + ATP = 4-amino-2-methyl-5-(phosphooxymethyl)pyrimidine + ADP + H(+) [RHEA:23096]
  4-amino-2-methyl-5-(phosphooxymethyl)pyrimidine + ATP = 4-amino-2-methyl-5-(diphosphooxymethyl)pyrimidine + ADP [RHEA:19893]

Sub-pathway: thiamine phosphate from 4-amino-2-methyl-5-diphosphomethylpyrimidine and 4-methyl-5-(2-phosphoethyl)-thiazole
Step 1 of 1: thiamine phosphate synthase (EC 2.5.1.3). Genes: thiE (DFJ67_6234, A0A3D9ZUM5)
  4-methyl-5-(2-phosphooxyethyl)-thiazole + 4-amino-2-methyl-5-(diphosphooxymethyl)pyrimidine + H(+) = thiamine phosphate + diphosphate [RHEA:22328]
  2-[(2R,5Z)-2-carboxy-4-methylthiazol-5(2H)-ylidene]ethyl phosphate + 4-amino-2-methyl-5-(diphosphooxymethyl)pyrimidine + 2 H(+) = thiamine phosphate + CO2 + diphosphate [RHEA:47844]
  2-(2-carboxy-4-methylthiazol-5-yl)ethyl phosphate + 4-amino-2-methyl-5-(diphosphooxymethyl)pyrimidine + 2 H(+) = thiamine phosphate + CO2 + diphosphate [RHEA:47848]

Sub-pathway: thiamine diphosphate from thiamine phosphate
Step 1 of 1: thiamine-phosphate kinase (EC 2.7.4.16). Genes: thiL (DFJ67_3782, A0A3D9ZKH5)
  thiamine phosphate + ATP = thiamine diphosphate + ADP [RHEA:15913]

Not placed at a step:
Member: glycine oxidase (EC 1.4.3.19). Genes: DFJ67_6233 (A0A3D9ZSG6)
  glycine + O2 + H2O = glyoxylate + H2O2 + NH4(+) [RHEA:11532]
Member: thiazole synthase (EC 2.8.1.10). Genes: thiG (DFJ67_6231, A0A3D9ZTE7)
  [ThiS sulfur-carrier protein]-C-terminal-Gly-aminoethanethioate + 2-iminoacetate + 1-deoxy-D-xylulose 5-phosphate = [ThiS sulfur-carrier protein]-C-terminal Gly-Gly + 2-[(2R,5Z)-2-carboxy-4-methylthiazol-5(2H)-ylidene]ethyl phosphate + 2 H2O + H(+) [RHEA:26297]
Member: aminopyrimidine aminohydrolase (EC 3.5.99.2). Genes: DFJ67_6007 (A0A3E0A169)
  4-amino-5-aminomethyl-2-methylpyrimidine + H2O = 4-amino-5-hydroxymethyl-2-methylpyrimidine + NH4(+) [RHEA:31799]
  thiamine + H2O = 5-(2-hydroxyethyl)-4-methylthiazole + 4-amino-5-hydroxymethyl-2-methylpyrimidine + H(+) [RHEA:17509]
